EMBL GEMs Williamwhitmania taraxaci A7P 90m: Murein Biosynthesis
Organism: Williamwhitmania taraxaci A7P 90m
10 reactions and 7 genes.
The model file names no subsystems; reactions are grouped by the subsystem or pathway that their identifiers have in BiGG, VMH, KEGG or MetaCyc, so a group may be only a fragment of its pathway.

- N-Acetyl-D-mannosamine + H2O + Phosphoenolpyruvate -> N-Acetylneuraminate + Phosphate in the cytosol. N-Acetylneuraminate pyruvate-lyase (EC 2.5.1.56), encoded by WP_092433948.1.
- H2O + Two linked disacharide pentapeptide and tripeptide murein units (uncrosslinked, middle of chain) -> D-Alanine + Two linked disacharide tetrapeptide and tripeptide murein units (uncrosslinked, middle of chain) in the periplasm. Murein D,D-carboxypeptidase (murein5p3p) (periplasm) (EC 3.4.16.4), no gene assigned.
- 2 Undecaprenyl-diphospho-N-acetylmuramoyl-(N-acetylglucosamine)-L-ala-D-glu-meso-2,6-diaminopimeloyl-D-ala-D-ala [cytosol] -> 2 H+ [cytosol] + 2 Undecaprenyl diphosphate [cytosol] + Two linked disacharide pentapeptide murein units (uncrosslinked, middle of chain) [periplasm]. Murein polymerizing transglycosylase, encoded by WP_092435964.1 or WP_092438129.1 or WP_092439440.1 or WP_092440896.1.
- Two linked disacharide pentapeptide murein units (uncrosslinked, middle of chain) -> D-Alanine + Two disacharide linked murein units, pentapeptide crosslinked tetrapeptide (A2pm->D-ala) (middle of chain) in the periplasm. Murein crosslinking transpeptidase 1A:(A2pm->D-ala) (periplasm), encoded by WP_092436671.1 or WP_092439440.1.
- H2O + Two disacharide linked murein units, pentapeptide crosslinked tetrapeptide (A2pm->D-ala) (middle of chain) -> D-Alanine + Two disacharide linked murein units, tetrapeptide corsslinked tetrapeptide (A2pm->D-ala) (middle of chain) in the periplasm. Murein D,D-carboxypeptidase (murein5px4p) (periplasm) (EC 3.4.16.4), no gene assigned.
- Two linked disacharide pentapeptide murein units (uncrosslinked, middle of chain) -> D-Alanyl-D-alanine + Two disacharide linked murein units, pentapeptide corsslinked tripeptide (A2pm->A2pm) (middle of chain) in the periplasm. Murein crosslinking transpeptidase 1B:(A2pm->A2pm) (periplasm), encoded by WP_092436671.1 or WP_092439440.1.
- H2O + Two disacharide linked murein units, pentapeptide corsslinked tripeptide (A2pm->A2pm) (middle of chain) -> D-Alanyl-D-alanine + Two disacharide linked murein units, tripeptide crosslinked tripeptide (A2pm->A2pm) (middle of chain) in the periplasm. Murein L,D-carboxypeptidase (murein5px3p) (periplasm) (EC 3.4.17.13), no gene assigned.
- Undecaprenyl-diphospho-N-acetylmuramoyl-(N-acetylglucosamine)-L-ala-D-glu-meso-2,6-diaminopimeloyl-D-ala-D-ala [cytosol] + Two linked disacharide pentapeptide murein units (uncrosslinked, middle of chain) [periplasm] -> H+ [cytosol] + Undecaprenyl diphosphate [cytosol] + Three linked disacharide pentapeptide murein units (uncrosslinked, middle of chain) [periplasm]. Murein polymerizing transglycosylase 2 (three linked units), encoded by WP_092435964.1 or WP_092439440.1 or WP_092439898.1.
- Three linked disacharide pentapeptide murein units (uncrosslinked, middle of chain) -> 2 D-Alanine + Three disacharide linked murein units (pentapeptide crosslinked tetrapeptide (A2pm->D-ala) tetrapeptide corsslinked tetrapeptide (A2pm->D-ala)) (middle of chain) in the periplasm. Murein crosslinking transpeptidase 1A:(A2pm->D-ala) (periplasm), encoded by WP_092436671.1 or WP_092439440.1.
- H2O + Three disacharide linked murein units (pentapeptide crosslinked tetrapeptide (A2pm->D-ala) tetrapeptide corsslinked tetrapeptide (A2pm->D-ala)) (middle of chain) -> D-Alanine + Three disacharide linked murein units (tetrapeptide crosslinked tetrapeptide (A2pm->D-ala) & tetrapeptide corsslinked tetrapeptide (A2pm->D-ala)) (middle of chain) in the periplasm. Murein D,D-carboxypeptidase (murein5px4px4p) (periplasm) (EC 3.4.16.4), no gene assigned.